One subsystem of Ruminococcus_torques (ChildrenGutMicrobialGEMs), a genome-scale metabolic model of Mediterraneibacter torques: 12 reactions.

reaction | equation | compartment | EC | gene rule | PMID
Acetyl-CoA:D-glucosamine-1-phosphate N-acetyltransferase | D-Glucosamine1-phosphate + Acetyl-CoA -> H+ + CoA + N-Acetyl-D-glucosamine1-phosphate | cyrosol | 2.3.1.157 | - | -
UTP:N-acetyl-alpha-D-glucosamine-1-phosphate uridylyltransferase | N-Acetyl-D-glucosamine1-phosphate + UTP <-> PPi + UDP-N-acetylglucosamine | cyrosol | 2.7.7.23 | - | -
Phosphoenolpyruvate:UDP-N-acetyl-D-glucosamine | Phosphoenolpyruvate + UDP-N-acetylglucosamine <-> H+ + Phosphate + UDP-N-acetylglucosamine enolpyruvate | cyrosol | 2.5.1.7 | - | -
UDP-N-acetylmuramate:NADP+ oxidoreductase | NADP + UDP-MurNAc <-> H+ + NADPH + UDP-N-acetylglucosamine enolpyruvate | cyrosol | 1.1.1.158 | - | -
UDP-N-acetyl-D-glucosamine 4-epimerase | UDP-N-acetylglucosamine <-> UDP-N-acetyl-D-galactosamine | cyrosol | 5.1.3.2 | - | -
UDP-N-acetyl-D-glucosamine 2-epimerase | UDP-N-acetylglucosamine -> UDP-N-acetyl-D-mannosamine | cyrosol | 5.1.3.14 | unknown gene | -
N-Acetyl-D-glucosamine 6-phosphate 2-epimerase | N-Acetyl-D-glucosamine 6-phosphate <-> N-Acetylmannosamine 6-phosphate | cyrosol | 5.1.3.9 | - | -
ATP:N-acyl-D-mannosamine 6-phosphotransferase | ATP + N-Acetyl-D-mannosamine <-> ADP + N-Acetylmannosamine 6-phosphate | cyrosol | 2.7.1.60 | - | -
N-Acetylneuraminate pyruvate-lyase | Neu5Ac <-> Pyruvate + N-Acetyl-D-mannosamine | cyrosol | 4.1.3.3 | - | -
D-Glucosamine 1-phosphate 1,6-phosphomutase | D-Glucosamine1-phosphate <-> D-Glucosamine phosphate | cyrosol | 5.4.2.10 | - | -
D-Glucosamine-6-phosphate ketol-isomerase(deaminating) | H2O + D-Glucosamine phosphate -> D-fructose-6-phosphate + NH3 | cyrosol | 3.5.99.6 | - | -
N-Acetyl-D-glucosamine-6-phosphate amidohydrolase | H2O + N-Acetyl-D-glucosamine 6-phosphate <-> Acetate + D-Glucosamine phosphate | cyrosol | 3.5.1.25 | - | -

Subsystem: Amino sugar and nucleotide sugar metabolism